Organism: Populus alba x Populus glandulosa

Ligands in cell-cell communication lists:
1. Pag.B12G001249.1.v3.1: listed by PlantPhoneDB; from orthologs

Receptor: Pag.B12G000452.1.v3.1